KBase model GCF_000011205.1: Glycine, serine and threonine metabolism
Organism: Sulfurisphaera tokodaii str. 7
16 reactions and 23 genes.
The model file names no subsystems; reactions are grouped by the subsystem or pathway that their identifiers have in BiGG, VMH, KEGG or MetaCyc, so a group may be only a fragment of its pathway.

reaction | equation | compartment | EC | gene rule | PMID
rxn00337_c0: ATP:L-aspartate 4-phosphotransferase | ATP + L-Aspartate <-> ADP + 4-Phospho-L-aspartate | cytosol | 2.7.2.4 | STK_RS06860 | -
rxn01643_c0: L-Aspartate-4-semialdehyde:NADP+ oxidoreductase (phosphorylating) | NADPH + H+ + 4-Phospho-L-aspartate -> NADP + Phosphate + L-Aspartate4-semialdehyde | cytosol | 1.2.1.11 | asd [STK_RS06865] and asd [STK_RS11995] | -
rxn01301_c0: L-Homoserine:NAD+ oxidoreductase | NAD + L-Homoserine <-> NADH + H+ + L-Aspartate4-semialdehyde | cytosol | 1.1.1.3 | STK_RS08485 | -
rxn01302_c0: L-Homoserine:NADP+ oxidoreductase | NADP + L-Homoserine <-> NADPH + H+ + L-Aspartate4-semialdehyde | cytosol | 1.1.1.3 | STK_RS08485 | -
rxn01102_c0: ATP:(R)-glycerate 3-phosphotransferase | ATP + Glycerate <-> ADP + H+ + 3-Phosphoglycerate | cytosol | 2.7.1.31 | STK_RS11285 | -
rxn01101_c0: 3-Phospho-D-glycerate:NAD+ 2-oxidoreductase | NAD + 3-Phosphoglycerate <-> NADH + H+ + 3-Phosphonooxypyruvate | cytosol | 1.1.1.95 | STK_RS03890 and STK_RS06735 | -
rxn02914_c0: 3-Phosphoserine:2-oxoglutarate aminotransferase | 2-Oxoglutarate + phosphoserine <-> L-Glutamate + 3-Phosphonooxypyruvate | cytosol | 2.6.1.52 | STK_RS06730 | -
rxn01300_c0: ATP:L-homoserine O-phosphotransferase | ATP + L-Homoserine <-> ADP + H+ + O-Phospho-L-homoserine | cytosol | 2.7.1.39 | STK_RS02895 | -
rxn01069_c0: O-phospho-L-homoserine phosphate-lyase (adding water;L-threonine-forming) | H2O + O-Phospho-L-homoserine -> Phosphate + L-Threonine | cytosol | 4.2.3.1, 4.2.99.2 | thrC [STK_RS06855] and STK_RS05315 | -
rxn00737_c0: L-threonine ammonia-lyase (2-oxobutanoate-forming) | L-Threonine -> NH3 + 2-Oxobutyrate | cytosol | 4.3.1.19 | ilvA [STK_RS01655] | -
rxn00420_c0: O-phospho-L-serine phosphohydrolase | H2O + phosphoserine -> Phosphate + L-Serine | cytosol | 3.1.3.3 | STK_RS07020 | -
rxn00692_c0: 5,10-Methylenetetrahydrofolate:glycine hydroxymethyltransferase | H2O + Glycine + 5-10-Methylenetetrahydrofolate <-> L-Serine + Tetrahydrofolate | cytosol | 2.1.2.1 | glyA [STK_RS07585] | -
rxn01964_c0: L-serine hydro-lyase [adding 1-C-(indol-3-yl)glycerol 3-phosphate; L-tryptophan and glyceraldehyde-3-phosphate-forming] | L-Serine + Indoleglycerol phosphate -> H2O + L-Tryptophan + Glyceraldehyde3-phosphate | cytosol | 4.2.1.20 | trpA [STK_RS06810] and STK_RS06815 | -
rxn06600_c0: S-aminomethyldihydrolipoylprotein:(6S)-tetrahydrofolate aminomethyltransferase (ammonia-forming) | Tetrahydrofolate + S-Aminomethyldihydrolipoylprotein -> NH3 + 5-10-Methylenetetrahydrofolate + Dihydrolipolprotein | cytosol | 2.1.2.10 | gcvH [STK_RS06660] and gcvT [STK_RS06665] | -
rxn06493_c0: dihydrolipoylprotein:NAD+ oxidoreductase | NAD + Dihydrolipolprotein <-> NADH + H+ + Lipoylprotein | cytosol | 1.8.1.4 | (STK_RS10380 and STK_RS08320 and STK_RS10450 and STK_RS03845) or gcvH [STK_RS06660] or (gcvPB [STK_RS06675] and gcvH [STK_RS06660] and gcvPA [STK_RS06670]) | -
rxn06377_c0: glycine:lipoylprotein oxidoreductase (decarboxylating and acceptor-aminomethylating) | Glycine + H+ + Lipoylprotein -> CO2 + S-Aminomethyldihydrolipoylprotein | cytosol | 1.4.4.2 | gcvPB [STK_RS06675] or gcvPA [STK_RS06670] | -